A KEGG organism pathway
Organism: Mycoplasmopsis bovis Hubei-1 (Prokaryotes > Bacteria > Mycoplasmatota > Mycoplasmopsis)
Derived from the reference map by orthology, which does not show that the pathway is active here.

Genes:
- eno (MMB_0443): enolase 1/2/3 [K01689; EC 4.2.1.11]
- dnaK (MMB_0149): molecular chaperone DnaK [K04043]
- vacB (MMB_0214): ribonuclease R [K12573; EC 3.1.13.1]

This pathway is RNA degradation - Mycoplasmopsis bovis Hubei-1.
KEGG pathway mbh03018
Class: Genetic Information Processing > Folding, sorting and degradation
